Solute transport > primary active transport > V-type ATPase complex > peripheral V1 subcomplex > subunit A
Solanum lycopersicum, MapMan bin assignment (PLAZA 5.0)

Identifier: 24.1.1.2.1
Parent bin: Solute transport > primary active transport > V-type ATPase complex > peripheral V1 subcomplex

Genes assigned to this bin (2):
- LOC543861 (vacuolar H+-ATPase A1 subunit isoform)
- LOC543862 (vacuolar H+-ATPase A2 subunit isoform)
